One subsystem of 1206741.4 (emmamglass/ProbioticsAndWomensHealth), a genome-scale metabolic model of Nocardia concava NBRC 100430: 30 reactions and 105 genes.
The model file names no subsystems; reactions are grouped by the subsystem or pathway that their identifiers have in BiGG, VMH, KEGG or MetaCyc, so a group may be only a fragment of its pathway.
The model names genes by KEGG entries, such as tum:CBW65_09670. These are probably homologs, not this organism's own genes.

- (5Z)-7-carboxy-3-oxohept-5-enoyl-CoA + CoA ⇌ 5-Carboxy-2-pentenoyl-CoA + Acetyl-CoA in the cytosol. 3-oxo-5,6-dehydrosuberyl-CoA thiolase (EC 2.3.1.16), encoded by tum:CBW65_09670 or nsr:NS506_00556 or aalg:AREALGSMS7_02917 or bbat:Bdt_2612 or nfa:NFA_41970 or psuu:Psuf_001480.
- Succinyl-CoA + Acetyl-CoA ⇌ 3-Oxoadipyl-CoA + CoA in the cytosol. Succinyl-CoA:acetyl-CoA C-acyltransferase (EC 2.3.1.-, 2.3.1.16, 2.3.1.174), encoded by nsr:NS506_07383 or noz:DMB37_24360 or nsr:NS506_05411 or pkc:PKB_2690 or nsr:NS506_02090 or nsr:NS506_04572 or nsr:NS506_00464.
- NAD + (3S)-3-Hydroxyadipyl-CoA ⇌ NADH + H+ + 3-Oxoadipyl-CoA in the cytosol. 3-Hydroxyadipyl-Coa Dehydrogenase (EC 1.1.1.157, 1.1.1.35), encoded by nsr:NS506_00198 or nod:FOH10_04700 or nsr:NS506_00919 or nod:FOH10_10480 or nsr:NS506_02286.
- NAD + CoA + Acetaldehyde ⇌ NADH + Acetyl-CoA + H+ in the cytosol. Acetaldehyde Dehydrogenase (Acetylating) (EC 1.2.1.10), encoded by nad:NCTC11293_04252 or nsr:NS506_01253.
- (3S)-3-Hydroxyadipyl-CoA ⇌ H2O + 5-Carboxy-2-pentenoyl-CoA in the cytosol. 2,3-Dehydroadipyl-Coa Hydratase (EC 4.2.1.17), encoded by nsr:NS506_07230 or nsr:NS506_05844 or nsr:NS506_01184 or mavi:RC58_00540 or nsr:NS506_01290 or nsr:NS506_00919 or nsr:NS506_01422 or nbr:O3I_033635 or nsr:NS506_00412 or nsr:NS506_02395 or nsr:NS506_01485 or nsr:NS506_00351 or dex:HWD60_13890 or nsr:NS506_01275 or nsr:NS506_06680 or nsr:NS506_07232 or nsr:NS506_07753 or nsr:NS506_07648.
- 2-Oxepin-2(3H)-ylideneacetyl-CoA → 2-(1,2-Epoxy-1,2-dihydrophenyl)acetyl-CoA in the cytosol. 2-(1,2-Epoxy-1,2-Dihydrophenyl)Acetyl-Coa Isomerase (EC 5.3.3.18), encoded by tum:CBW65_09670 or nsr:NS506_00556 or aalg:AREALGSMS7_02917 or bbat:Bdt_2612 or nfa:NFA_41970 or psuu:Psuf_001480.
- Phenylpyruvate + L-Glutamate ⇌ L-Phenylalanine + 2-Oxoglutarate in the cytosol. Phenylalanine Transaminase (EC 2.6.1.1, 2.6.1.5, 2.6.1.57), encoded by thep:DYI95_001560 or nsr:NS506_00845 or sfk:KY5_0651 or nbr:O3I_017180 or nsr:NS506_03108 or nsr:NS506_03497 or nsr:NS506_00996.
- Tetrahydrobiopterin + O2 + L-Phenylalanine → H2O + L-Tyrosine + Dihydrobiopterin in the cytosol. L-Phenylalanine,Tetrahydrobiopterin:Oxygen Oxidoreductase (4-Hydroxylating) (EC 1.14.16.1), encoded by nsr:NS506_07361.
- O2 + L-Phenylalanine → H2O + CO2 + 2-Phenylacetamide in the cytosol. L-Phenylalanine:Oxygen Oxidoreductase (Decarboxylating) (EC 1.11.1.21, 1.11.1.7, 1.13.12.9), encoded by nsr:NS506_04766.
- 2-Phenylacetamide + H2O + H+ ⇌ NH3 + PACT in the cytosol. 2-phenylacetamide amidohydrolase (EC 3.5.1.4), encoded by nsr:NS506_02881 or nsr:NS506_03921 or rer:RER_38670 or nsr:NS506_04623 or nsr:NS506_00343 or nsr:NS506_04197 or mvq:MYVA_1393 or sgv:B1H19_04725 or lagg:B0E33_10030 or nsr:NS506_04940.
- PACT + ATP + CoA → Phenylacetyl-CoA + PPi + AMP + 2 H+ in the cytosol. Phenylacetate-Coa Ligase (EC 6.2.1.30), encoded by dov:DSCO28_35770 or nsr:NS506_05604 or dwd:DSCW_47150 or rop:ROP_58030 or dalk:DSCA_28400.
- NADPH + O2 + H+ + Phenylacetyl-CoA → H2O + NADP + 2-(1,2-Epoxy-1,2-dihydrophenyl)acetyl-CoA in the cytosol. Phenylacetyl-Coa:Oxygen Oxidoreductase (1,2-Epoxidizing) (EC 1.14.13.149), encoded by orn:DV701_06765 or ndk:I601_2864 or npn:JI59_20045 or aeb:C6I20_03080.
- H2O + Phenylacetyl-CoA → 2-phenylacetate + CoA + H+ in the cytosol. R09840 (EC 3.1.2.-), encoded by fsy:FsymDg_2907 or nsr:NS506_00032 or fri:FraEuI1c_2637.
- 2 Chinone + H2O + Phenylacetyl-CoA ⇌ Phenylglyoxylyl-CoA + 2 Quinol in the cytosol. phenylacetyl-CoA:quinone oxidoreductase (EC 1.17.5.1), encoded by azd:CDA09_15515.
- H2O + Phenylglyoxylyl-CoA → CoA + H+ + Benzoylformate in the cytosol. phenylglyoxylyl-CoA hydrolase (EC 3.1.2.25), encoded by azd:CDA09_15515.
- L-Phenylalanine + H+ → Phenethylamine + CO2 in the cytosol. L-Phenylalanine Carboxy-Lyase (Phenylethylamine-Forming) (EC 4.1.1.28, 4.1.1.53), encoded by nsr:NS506_04357.
- Phenethylamine + H2O + O2 → NH3 + H2O2 + alpha-Tolualdehyde in the cytosol. Aminephen-Rxn.P (EC 1.4.3.21, 1.4.3.4, 1.4.3.6), encoded by nbr:O3I_022645 or noz:DMB37_38505 or myo:OEM_09290 or gln:F1C58_01170 or nsr:NS506_02414.
- alpha-Tolualdehyde + NADH + H+ ⇌ 2-phenylethanol + NAD in the cytosol. Phenylethylalcohol:NAD+ oxidoreductase (EC 1.1.1.1, 1.1.1.90), encoded by nsr:NS506_07194 or mche:BB28_15580.
- Dihydro-3-coumaric acid + NADH + O2 + H+ → 2,3-Dihydroxyphenylpropanoate + H2O + NAD in the cytosol. 3-(3-Hydroxyphenyl)Propanoate,Nadh:Oxygen Oxidoreductase (2-Hydroxylating) (EC 1.14.13.127), encoded by roa:Pd630_LPD00132 or pig:EGT29_17510 or byi:BYI23_A020030 or nno:NONO_c37030 or noa:BKM31_20715 or bac:BamMC406_0905 or bvi:Bcep1808_0950.
- 3-Coumaric acid + NADH + O2 + H+ → 2,3-dihydroxicinnamic acid + H2O + NAD in the cytosol. (2E)-3-(3-Hydroxyphenyl)Prop-2-Enoate,Nadh:Oxygen Oxidoreductase (2-Hydroxylating) (EC 1.14.13.127), encoded by roa:Pd630_LPD00132 or pig:EGT29_17510 or byi:BYI23_A020030 or nno:NONO_c37030 or noa:BKM31_20715 or bac:BamMC406_0905 or bvi:Bcep1808_0950.
- Caffeoyl-CoA + S-Adenosyl-L-methionine ⇌ Feruloyl-CoA + S-Adenosyl-homocysteine + H+ in the cytosol. Caffeoyl-CoA O-methyltransferase (EC 2.1.1.104), encoded by rca:Rcas_1933 or mhd:Marky_1547 or opr:Ocepr_0065.
- Hippurate + H2O ⇌ Benzoate + Glycine in the cytosol. N-Benzoylglycine amidohydrolase (EC 3.5.1.32), encoded by ppru:FDP22_01905 or raa:Q7S_14435 or ngl:RG1141_CH37520 or ead:OV14_1489 or rsl:RPSI07_mp0230.
- (E)-Cinnamate + NADH + H+ ⇌ Phenylpropanoate + NAD in the cytosol. Phenylpropanoate:NAD+ delta2-oxidoreductase (EC 1.3.1.31), encoded by nth:Nther_1849.
- NADH + O2 + H+ + Phenylpropanoate → cis-3-(3-carboxyethyl)-3,5-cyclohexadiene-1,2-diol + NAD in the cytosol. 3-phenylpropanoate,NADH:oxygen oxidoreductase (2,3-hydroxylating) (EC 1.14.12.19), encoded by nsr:NS506_06930 or nsr:NS506_05423 or nsr:NS506_07843.
- Pyruvate + Acetaldehyde ⇌ 4-Hydroxy-2-oxovalerate in the cytosol. 4-Hydroxy-2-Oxopentanoate Pyruvate-Lyase (Acetaldehyde-Forming) (EC 4.1.3.39), encoded by nsr:NS506_01252 or nad:NCTC11293_04251.
- Oxopent-4-enoate + H2O ⇌ 4-Hydroxy-2-oxovalerate in the cytosol. 2-oxopent-4-enoate hydratase (EC 4.2.1.80), encoded by nad:NCTC11293_04253 or nsr:NS506_01254.
- 2-Hydroxy-6-ketononatrienedioate + H2O → H+ + Fumarate + Oxopent-4-enoate in the cytosol. 2-hydroxy-6-ketononotrienedioate hydrolase (EC 3.7.1.-, 3.7.1.14), encoded by rhq:IM25_23230 or lxl:KDY119_03392 or gbr:Gbro_4501 or scu:SCE1572_28500.
- 2-Hydroxy-6-oxonona-2,4-diene-1,9-dioate + H2O → Succinate + H+ + Oxopent-4-enoate in the cytosol. 2-Hydroxy-6-Oxonona-2,4-Diene-1,9-Dioate Succinylhydrolase (EC 3.7.1.-, 3.7.1.14), encoded by rhq:IM25_23230 or lxl:KDY119_03392 or gbr:Gbro_4501 or scu:SCE1572_28500.
- NADH + O2 + H+ + (E)-Cinnamate → cis-3-(3-Carboxyethenyl)-3,5-cyclohexadiene-1,2-diol + NAD in the cytosol. trans-Cinnamate,NADH:oxygen oxidoreductase (2,3-hydroxylating) (EC 1.14.12.19), encoded by nsr:NS506_06930 or nsr:NS506_05423 or nsr:NS506_07843.
- O2 + Phenylpyruvate → 2-Hydroxyphenylacetate + CO2 in the cytosol. Phenylpyruvate Dioxygenase (EC 1.13.11.27), encoded by nsr:NS506_07851.

Subsystem: Phenylalanine metabolism